DNA replication in Pyxidicoccus fallax

Class: Genetic information processing. Proteins placed by automatic annotation (unreviewed entries).

Member: ribonucleoside-diphosphate reductase (EC 1.17.4.1). Genes: HG543_44825 (A0A848LWB8), HG543_44830 (A0A848LWJ6)
  a 2'-deoxyribonucleoside 5'-diphosphate + [thioredoxin]-disulfide + H2O = a ribonucleoside 5'-diphosphate + [thioredoxin]-dithiol [RHEA:23252]
